# Exopolysaccharide biosynthesis - Terrisporobacter petrolearius
KEGG pathway tpet00543
Organism: Terrisporobacter petrolearius (Prokaryotes > Bacteria > Clostridia > Terrisporobacter)
The steps and any description are KEGG's general ones. This genome's genes are matched to them by orthology.
Class: Metabolism > Glycan biosynthesis and metabolism

[Genes]
cysE (TPHSE_16890): serine O-acetyltransferase [K00640; EC 2.3.1.30]
patA_1 (TPHSE_08710): alginate O-acetyltransferase complex protein AlgI [K19294]
patA_2 (TPHSE_34950): alginate O-acetyltransferase complex protein AlgI [K19294]
